Organism: Canis familiaris

Inferred computationally, by protein orthology, from the curated human pathway; names of forms and residue numbers follow that pathway's proteins.

Steps, following the curated links (steps without a link are placed after those that make their inputs):

Step 1. STON2 is neddylated
STON2,1 + NEDD8(1-81) => NEDD8-STONs
Location: cytosol
Where:
  STON2,1 = any of STON2, STON1
  NEDD8-STONs = any of NEDD8-STON2, NEDD8-STON1
  NEDD8-STON2: with neddylated lysine
  NEDD8-STON1: with neddylated lysine
Evidence (PubMed): 21102408
Leads to: step 2

Step 2. NEDD8-STON binds TOR1 hexamer and COP9 complex
COP9 + NEDD8-STONs + TOR1 hexamer => NEDD8-STONs:TOR1 hexamer:COP9
Location: cytosol
Where:
  COP9 = complex of COPS2, COPS8, GPS1, COPS5(2-334), COPS3, Ghost homologue of COPS4, COPS6, COP9 signalosome complex subunit 7
  COP9 signalosome complex subunit 7 = any of COPS7A, COPS7B
  TOR1 hexamer = any of TOR1A hexamer, TOR1B hexamer
  TOR1A hexamer = complex of 6 TOR1A
  TOR1B hexamer = complex of 6 TOR1B
  NEDD8-STONs:TOR1 hexamer:COP9 = complex of COP9, NEDD8-STONs, TOR1 hexamer
Evidence (PubMed): 21102408
Leads to: step 3

Step 3. COP9 and TOR1 deneddylate STON2
NEDD8-STONs:TOR1 hexamer:COP9 => COP9 + STON2,1 + TOR1 hexamer + NEDD8(1-81)
Location: cytosol
Catalysed by: NEDD8-STONs:TOR1 hexamer:COP9, deNEDDylase activity
Evidence (PubMed): 21102408

Step 4. STON2 binds SYT proteins
SYT dimers [plasma membrane] + STON2,1 [cytosol] => STON2,1:SYT dimers [plasma membrane]
Where:
  SYT dimers = any of SYT1 dimer, SYT2 dimer, SYT11 dimer, SYT8 dimer
  SYT1 dimer = complex of 2 SYT1
  SYT2 dimer = complex of 2 SYT2
  SYT11 dimer = complex of 2 SYT11
  SYT8 dimer = complex of 2 SYT8
  STON2,1:SYT dimers = complex of SYT dimers, STON2,1
Evidence (PubMed): 19732400, 16459302, 18166656, 11454741, 14726597
Leads on, in another pathway, to: CLASP proteins and cargo are recruited to the nascent clathrin-coated pit

Step 5. ARRB bind GPCRs
ARRB-binding GPCRs [plasma membrane] + ARRB [cytosol] => ARRB:ARRB-binding GPCRs [plasma membrane]
Where:
  ARRB-binding GPCRs = any of CHRM2, WNT5A:FZD4:p-DVL2, p-AVPR2:AVP(20-28), pS-ADRB2:Catecholamine, AGTR1, TACR1
  WNT5A:FZD4:p-DVL2 = complex of p-DVL2, N4GlycoAsn-PalmS-WNT5A:FZD4
  p-DVL2: with phosphorylated residue
  N4GlycoAsn-PalmS-WNT5A:FZD4 = complex of FZD4, N4GlycoAsn-PalmS WNT5A(36-380)
  N4GlycoAsn-PalmS WNT5A(36-380): with N4-glycosyl-L-asparagine, O-palmitoleyl-L-serine at 244
  p-AVPR2:AVP(20-28) = complex of p-AVPR2, AVP(20-28)
  p-AVPR2: with phosphorylated residue
  pS-ADRB2:Catecholamine = complex of pS-ADRB2, ADR, NAd
  pS-ADRB2: with O-phospho-L-serine
  ADR, NAd = any of ADR, NAd
  ADR = (R)-adrenaline(1+)
  NAd = (R)-noradrenaline(1+)
  ARRB = any of ARRB1, ARRB2
  ARRB:ARRB-binding GPCRs = complex of ARRB-binding GPCRs, ARRB
Evidence (PubMed): 17456551, 19853559, 16460808, 12464600, 16516836, 26829388, 24680432, 24186068, 7822302, 12958364, 8837779, 16903783, 8553074
Leads to: step 6
Leads on, in another pathway, to: CLASP proteins and cargo are recruited to the nascent clathrin-coated pit

Step 6. ARBB recruits GPCRs into clathrin-coated pits
PI(4,5)P2:p-T156 AP-2:clathrin:FCHO1,2:ITSNs:EPS15:REPS1:SGIP1:NECAPs:AAK1 + ARRB:ARRB-binding GPCRs => ARBBs:ARBB-binding GPCRs:clathrin-coated pit
Location: plasma membrane
Where:
  PI(4,5)P2:p-T156 AP-2:clathrin:FCHO1,2:ITSNs:EPS15:REPS1:SGIP1:NECAPs:AAK1 = complex of 3 p-T156 AP-2 Complex, NECAPs, 2 clathrin triskelion, FCHO1,2 dimer, EPS15, AAK1, PIP2, ITSNs, Ghost homologue of SGIP1, REPS1
  p-T156 AP-2 Complex = complex of Adaptor protein complex 2 (AP-2) large adaptins, AP2S1, Ghost homologue of AP2B1, p-T156 AP2M1
  Adaptor protein complex 2 (AP-2) large adaptins = any of AP2A2(1-939), AP2A1
  p-T156 AP2M1: with O-phospho-L-threonine at 156
  NECAPs = any of NECAP1, NECAP2
  clathrin triskelion = complex of 3 Clathrin heavy chain, 3 Clathrin light chains
  Clathrin heavy chain = any of CLTC-1, CLTCL1
  Clathrin light chains = any of CLTA, CLTB
  FCHO1,2 dimer = any of FCHO1 dimer, FCHO2 dimer
  FCHO1 dimer = complex of 2 FCHO1
  FCHO2 dimer = complex of 2 FCHO2
  PIP2 = 1-phosphatidyl-1D-myo-inositol 4,5-bisphosphate(5-)
  ITSNs = any of Homologues of ITSN1, ITSN2
  Homologues of ITSN1 = any of A0A8I3P9Q7, ITSN1
  ARBBs:ARBB-binding GPCRs:clathrin-coated pit = complex of PI(4,5)P2:p-T156 AP-2:clathrin:FCHO1,2:ITSNs:EPS15:REPS1:SGIP1:NECAPs:AAK1, ARRB:ARRB-binding GPCRs
Evidence (PubMed): 8837779, 16460808, 11588219, 18199683, 9169477, 10097102
Leads on, in another pathway, to: CLASP proteins and cargo are recruited to the nascent clathrin-coated pit

Step 7. PICALM binds R-SNAREs
VAMP2,3,8 [plasma membrane] + PICALMs [cytosol] => PICALM:VAMP2,3,8 [plasma membrane]
Where:
  VAMP2,3,8 = any of VAMP2, VAMP3, VAMP8
  PICALMs = any of PICALM, SNAP91
  PICALM:VAMP2,3,8 = complex of VAMP2,3,8, PICALMs
Evidence (PubMed): 10436022, 22118466
Leads on, in another pathway, to: CLASP proteins and cargo are recruited to the nascent clathrin-coated pit

Step 8. LDLR is bound by DAB2 and ARH
LDL:LDLR complex [plasma membrane] + DAB2,LDLRAP1 [cytosol] => DAB2,LDLRAP1:LDLR:LDL [plasma membrane]
Where:
  LDL:LDLR complex = complex of LDLR, LDL
  LDL = complex of APOB(28-4563), 670 CHOL, 690 PL, 170 TAGs, 1500 cholesterol ester
  CHOL = cholesterol
  PL = phospholipid
  TAGs = triglyceride
  cholesterol ester = cholesteryl ester
  DAB2,LDLRAP1 = any of LDLRAP1, DAB2
  DAB2,LDLRAP1:LDLR:LDL = complex of LDL:LDLR complex, DAB2,LDLRAP1
Evidence (PubMed): 15728179, 11247302, 1968060, 12234931, 12221107, 20231386, 12451172, 12944396
Leads on, in another pathway, to: CLASP proteins and cargo are recruited to the nascent clathrin-coated pit

Step 9. ADBRK1,2 phosphorylate AVPR2
ATP [cytosol] + AVPR2:AVP(20-28) [plasma membrane] => p-AVPR2:AVP(20-28) [plasma membrane] + ADP [cytosol]
Catalysed by: ADBRK1,2 [cytosol], beta-adrenergic receptor kinase activity (EC 2.7.11.15)
Where:
  AVPR2:AVP(20-28) = complex of AVP(20-28), AVPR2
  ADBRK1,2 = any of GRK3, p-S29-ADRBK1 (GRK2)
  p-S29-ADRBK1 (GRK2): with O-phospho-L-serine at 29
Evidence (PubMed): 15671180

Step 10. DAB2 binds LRP2
DAB2 [cytosol] + LRP2 [plasma membrane] => LRP2:DAB2 [plasma membrane]
Where:
  LRP2:DAB2 = complex of DAB2, LRP2
Evidence (PubMed): 15134832, 10769163, 12234931, 11927540
Leads on, in another pathway, to: CLASP proteins and cargo are recruited to the nascent clathrin-coated pit

Step 11. AP2 binds chlorpromazine
AP-2 Complex + chlorpromazine => AP2:chlorpromazine
Location: cytosol
Where:
  AP-2 Complex = complex of Adaptor protein complex 2 (AP-2) large adaptins, AP2M1, AP2S1, Ghost homologue of AP2B1
  chlorpromazine = chlorpromazine [Guide to Pharmacology:83]
  AP2:chlorpromazine = complex of AP-2 Complex, chlorpromazine
Evidence (PubMed): 17522231, 12429842

Step 12. Epsin family proteins bind ubiquitinated cargo
EPS15,EPN1,EPN2 [cytosol] + ubiquitinated cargo [plasma membrane] => EPS15,EPN1,EPN2:ubiquitinated cargo [plasma membrane]
Where:
  EPS15,EPN1,EPN2 = any of EPS15, EPN1, EPN2
  ubiquitinated cargo = any of EGF-like ligands:Ub-p-6Y-EGFR:p-Y371-CBL:GRB2:REPS2, EGF-like ligands:p-6Y-EGFR:p-Y371-CBL:GRB2:CIN85:Endophilin:Epsin:EPS15L1:p-EPS15:HGS:STAM:Clathrin
  EGF-like ligands:Ub-p-6Y-EGFR:p-Y371-CBL:GRB2:REPS2 = complex of EGF-like ligands:Ub-p-6Y-EGFR:p-Y371-CBL:GRB2, REPS2
  EGF-like ligands:Ub-p-6Y-EGFR:p-Y371-CBL:GRB2 = complex of 2 EGF-like ligands, 2 p-Y371-CBL:GRB2, 2 ubiquitin, 2 p-6Y-EGFR
  EGF-like ligands = any of EGF(971-1023), TGFA(40-89), AREG(101-187), EPGN(23-154), BTC(32-111), EREG(63-108), HBEGF(63-148)
  p-Y371-CBL:GRB2 = complex of GRB2-1, p-Y371-CBL
  p-Y371-CBL: with O4'-phospho-L-tyrosine at 371
  ubiquitin = any of RPS27A(1-76) homologue A0A8I3NUE4, UBA52(1-76) homologue A0A8I3PFZ3, RPS27A(1-76), UBA52(1-76)
  p-6Y-EGFR: with O4'-phospho-L-tyrosine at 1016, O4'-phospho-L-tyrosine at 1069, O4'-phospho-L-tyrosine at 1092, O4'-phospho-L-tyrosine at 1110, O4'-phospho-L-tyrosine at 1172, O4'-phospho-L-tyrosine at 1197
  EGF-like ligands:p-6Y-EGFR:p-Y371-CBL:GRB2:CIN85:Endophilin:Epsin:EPS15L1:p-EPS15:HGS:STAM:Clathrin = complex of CIN85:endophilin, 2 p-Y371-CBL, 2 EGF-like ligands, EPS15L1, EPN1, 2 GRB2-1, Clathrin:AP-2 complex, p-Eps15:HGS:STAM, 2 p-6Y-EGFR
  CIN85:endophilin = complex of SH3GLs, SH3KBP1 tetramer
  SH3GLs = any of SH3GL2 dimer, SH3GL1 dimer
  SH3GL2 dimer = complex of 2 SH3GL2
  SH3GL1 dimer = complex of 2 SH3GL1
  SH3KBP1 tetramer = complex of 4 SH3KBP1
  Clathrin:AP-2 complex = complex of Clathrin, AP-2 complex
  Clathrin = complex of 3 CLTC, 3 CLTA
  AP-2 complex = complex of AP2S1, Adaptor protein complex 2 (AP-2) large adaptins, Ghost homologue of AP2B1, AP2M1
  p-Eps15:HGS:STAM = complex of phospho-EPS15, HGS, STAM
  phospho-EPS15: with O4'-phospho-L-tyrosine at 849
  STAM = any of STAM, STAM2
  EPS15,EPN1,EPN2:ubiquitinated cargo = complex of EPS15,EPN1,EPN2, ubiquitinated cargo
Evidence (PubMed): 22357968, 11988742, 24746795, 11919637, 16903783, 22942912, 24384571, 9723620, 10567358, 12717448, 19696798
Leads on, in another pathway, to: CLASP proteins and cargo are recruited to the nascent clathrin-coated pit

Step 13. AGFG1 binds VAMP7
VAMP7 [plasma membrane] + AGFG1 [cytosol] => AGFG1:VAMP7 [plasma membrane]
Where:
  AGFG1:VAMP7 = complex of VAMP7, AGFG1
Evidence (PubMed): 22484487, 16903783, 18775314, 10613896, 9303539, 18819912
Leads on, in another pathway, to: CLASP proteins and cargo are recruited to the nascent clathrin-coated pit

Participating genes (84): A0A8I3NUE4, A0A8I3P9Q7, A0A8I3PFZ3, AAK1, ADRB2, AGFG1, AGTR1, AP2A1, AP2A2, AP2M1, AP2S1, APOB, AREG, ARRB1, ARRB2, AVP, AVPR2, BTC, CBL, CHRM2, CLTA, CLTB, CLTC, CLTCL1, COPS2, COPS3, COPS5, COPS6, COPS7A, COPS7B, COPS8, DAB2, DVL2, EGF, EGFR, EPGN, EPN1, EPN2, EPS15, EPS15L1, EREG, FCHO1, FCHO2, FZD4, GPS1, GRB2, GRK2, GRK3, HBEGF, HGS, ITSN1, ITSN2, LDLR, LDLRAP1, LRP2, NECAP1, NECAP2, NEDD8, PICALM, REPS1, REPS2, RPS27A, SH3GL1, SH3GL2, SH3KBP1, SNAP91, STAM, STAM2, STON1, STON2, SYT1, SYT11, SYT2, SYT8, TACR1, TGFA, TOR1A, TOR1B, UBA52, VAMP2, VAMP3, VAMP7, VAMP8, WNT5A

Name of the pathway: Cargo recognition for clathrin-mediated endocytosis
Reactome R-CFA-8856825

Parent pathway: Clathrin-mediated endocytosis

Evidence (PubMed): 16382132, 24186068, 16870701, 20485680, 12952941, 14985334, 20448150, 23482940, 19696796